Protein homeostasis > ubiquitin-proteasome system > 26S proteasome > regulation > regulatory protein (PTRE1)
Spirodela polyrhiza, MapMan bin assignment (PLAZA 5.0)

Identifier: 19.2.5.3.1
Parent bin: Protein homeostasis > ubiquitin-proteasome system > 26S proteasome > regulation

Genes assigned to this bin (1):
- Spipo7G0009100
